Lyases: carbon-carbon lyases (EC 4.1) in the metabolic network rhea_SALTY of Salmonella typhimurium (strain LT2 / SGSC1412 / ATCC 700720)

- 3-dehydro-L-gulonate-6-phosphate decarboxylase: 3-dehydro-L-gulonate 6-phosphate + H(+) <=> L-xylulose 5-phosphate + CO2 [generic compartment 1]. Genes: sgaH. EC 4.1.1.85
- phosphoenolpyruvate carboxykinase (ATP): ADP + CO2 + phosphoenolpyruvate <=> ATP + oxaloacetate [generic compartment 1]. Genes: pckA. EC 4.1.1.49
- uroporphyrinogen decarboxylase: 4 CO2 + coproporphyrinogen III <=> 4 H(+) + uroporphyrinogen III [generic compartment 1]. Genes: hemE. EC 4.1.1.37
- phosphomethylpyrimidine synthase: 5'-deoxyadenosine + 4-amino-2-methyl-5-(phosphooxymethyl)pyrimidine + 3 H(+) + formate + CO + L-methionine <=> 5-amino-1-(5-phospho-beta-D-ribosyl)imidazole + S-adenosyl-L-methionine [generic compartment 1]. Genes: thiC. EC 4.1.99.17
- 1,4-dihydroxy-2-naphthoyl-CoA synthase: 1,4-dihydroxy-2-naphthoyl-CoA + H2O <=> H(+) + 2-succinylbenzoyl-CoA [generic compartment 1]. Genes: menB. EC 4.1.3.36
- sulfofructosephosphate aldolase: (2S)-3-sulfolactaldehyde + dihydroxyacetone phosphate <=> 6-deoxy-6-sulfo-D-fructose 1-phosphate [generic compartment 1]. Genes: yihT. EC 4.1.2.57
- phosphoenolpyruvate carboxylase: hydrogencarbonate + phosphoenolpyruvate <=> oxaloacetate + phosphate [generic compartment 1]. Genes: ppc. EC 4.1.1.31
- indole-3-glycerol-phosphate synthase: CO2 + (1S,2R)-1-C-(indol-3-yl)glycerol 3-phosphate + H2O <=> 1-(2-carboxyphenylamino)-1-deoxy-D-ribulose 5-phosphate + H(+) [generic compartment 1]. Genes: trpC. EC 4.1.1.48
- methylisocitrate lyase: (2S,3R)-3-hydroxybutane-1,2,3-tricarboxylate <=> pyruvate + succinate [generic compartment 1]. Genes: prpB. EC 4.1.3.30
- 3,4-dihydroxy-2-butanone-4-phosphate synthase: D-ribulose 5-phosphate <=> H(+) + (2S)-2-hydroxy-3-oxobutyl phosphate + formate [generic compartment 1]. Genes: ribB. EC 4.1.99.12
- phosphatidylserine decarboxylase: a 1,2-diacyl-sn-glycero-3-phospho-L-serine <=> a 1,2-diacyl-sn-glycero-3-phosphoethanolamine + CO2 [generic compartment 1]. Genes: psd. EC 4.1.1.65
- N-acetylneuraminate lyase: aldehydo-N-acetyl-D-mannosamine + pyruvate <=> aceneuramate [generic compartment 1]. Genes: nanA. EC 4.1.3.3
- 4-hydroxy-3-polyprenylbenzoate decarboxylase: a 4-hydroxy-3-(all-trans-polyprenyl)benzoate <=> a 2-(all-trans-polyprenyl)phenol + CO2 [generic compartment 1]. Genes: yigC. EC 4.1.1.98
- GTP 3',8-cyclase: (8S)-3',8-cyclo-7,8-dihydroguanosine 5'-triphosphate + 5'-deoxyadenosine + A + L-methionine <=> GTP + AH2 + S-adenosyl-L-methionine [generic compartment 1]. Genes: moaA. EC 4.1.99.22
- D-ornithine/D-lysine decarboxylase: D-ornithine + H(+) <=> putrescine + CO2 [generic compartment 1]. Genes: STM2360. EC 4.1.1.116
- orotidine-5'-phosphate decarboxylase: orotidine 5'-phosphate + H(+) <=> UMP + CO2 [generic compartment 1]. Genes: pyrF. EC 4.1.1.23
- isocitrate lyase: D-threo-isocitrate <=> succinate + glyoxylate [generic compartment 1]. Genes: aceA. EC 4.1.3.1
- 2-dehydro-3-deoxyglucarate aldolase: 2-dehydro-3-deoxy-D-glucarate <=> pyruvate + 2-hydroxy-3-oxopropanoate [generic compartment 1]. Genes: garL. EC 4.1.2.20
- 2-dehydro-3-deoxyglucarate aldolase: 5-dehydro-4-deoxy-D-glucarate <=> pyruvate + 2-hydroxy-3-oxopropanoate [generic compartment 1]. Genes: garL. EC 4.1.2.20
- threonine-phosphate decarboxylase: (R)-1-aminopropan-2-yl phosphate + CO2 <=> O-phospho-L-threonine + H(+) [generic compartment 1]. Genes: cobD. EC 4.1.1.81
- 2-keto-3-deoxy-L-rhamnonate aldolase: 2-dehydro-3-deoxy-L-rhamnonate <=> (S)-lactaldehyde + pyruvate [generic compartment 1]. Genes: STM2289. EC 4.1.2.53
- beta-D-fructose 6-phosphate <=> D-glyceraldehyde 3-phosphate + dihydroxyacetone [generic compartment 1]. Genes: talC. EC 4.1.2.-
- tagatose-bisphosphate aldolase: D-tagatofuranose 1,6-bisphosphate <=> D-glyceraldehyde 3-phosphate + dihydroxyacetone phosphate [generic compartment 1]. Genes: STM3253. EC 4.1.2.40
- 4-hydroxy-2-oxoheptanedioate aldolase: (4S)-4-hydroxy-2-oxoheptanedioate <=> succinate semialdehyde + pyruvate [generic compartment 1]. Genes: hpaI. EC 4.1.2.52
- deoxyribose-phosphate aldolase: D-glyceraldehyde 3-phosphate + acetaldehyde <=> 2-deoxy-D-ribose 5-phosphate [generic compartment 1]. Genes: deoC. EC 4.1.2.4
- rhamnulose-1-phosphate aldolase: L-rhamnulose 1-phosphate <=> (S)-lactaldehyde + dihydroxyacetone phosphate [generic compartment 1]. Genes: rhaD. EC 4.1.2.19
- D-ornithine/D-lysine decarboxylase: D-lysine + H(+) <=> CO2 + cadaverine [generic compartment 1]. Genes: STM2360. EC 4.1.1.116
- lysine decarboxylase: L-lysine + H(+) <=> CO2 + cadaverine [generic compartment 1]. Genes: cadA. EC 4.1.1.18
- 2-iminoacetate synthase: 5'-deoxyadenosine + NADP(+) + 2-iminoacetate + L-methionine + 4-methylphenol <=> S-adenosyl-L-methionine + L-tyrosine + NADPH [generic compartment 1]. Genes: thiH. EC 4.1.99.19
- adenosylmethionine decarboxylase: S-adenosyl 3-(methylsulfanyl)propylamine + CO2 <=> S-adenosyl-L-methionine + H(+) [generic compartment 1]. Genes: speD. EC 4.1.1.50
- aspartate 1-decarboxylase: L-aspartate + H(+) <=> CO2 + beta-alanine [generic compartment 1]. Genes: panD. EC 4.1.1.11
- anthranilate synthase: anthranilate + H(+) + pyruvate + L-glutamate <=> chorismate + L-glutamine [generic compartment 1]. Genes: trpE or trpD. EC 4.1.3.27
- arginine decarboxylase: CO2 + agmatine <=> H(+) + L-arginine [generic compartment 1]. Genes: speA. EC 4.1.1.19
- chorismate lyase: 4-hydroxybenzoate + pyruvate <=> chorismate [generic compartment 1]. Genes: ubiC. EC 4.1.3.40
